Pathway: Lysine biosynthesis - Salicibibacter kimchii
KEGG pathway rue00300
Organism: Salicibibacter kimchii (Prokaryotes > Bacteria > Bacilli > Salicibibacter)
The steps and any description are KEGG's general ones. This genome's genes are matched to them by orthology.
Only part of this genome's gene assignments is listed here.
Class: Metabolism > Amino acid metabolism

Lysine biosynthesis, acetyl-DAP pathway, aspartate => lysine (module M00525, complete in this genome):
1) L-Aspartate => 4-Phospho-L-aspartate. ATP + L-Aspartate <=> ADP + 4-Phospho-L-aspartate (R00480, EC 2.7.2.4). Catalysed by aspartate kinase: DT065_03010, DT065_05300.
2) 4-Phospho-L-aspartate => L-Aspartate 4-semialdehyde. L-Aspartate 4-semialdehyde + Orthophosphate + NADP+ <=> 4-Phospho-L-aspartate + NADPH + H+ (R02291, EC 1.2.1.11). Catalysed by aspartate-semialdehyde dehydrogenase: asd (DT065_03015).
3) L-Aspartate 4-semialdehyde => (2S,4S)-4-Hydroxy-2,3,4,5-tetrahydrodipicolinate. L-Aspartate 4-semialdehyde + Pyruvate <=> (2S,4S)-4-Hydroxy-2,3,4,5-tetrahydrodipicolinate + H2O (R10147, EC 4.3.3.7). Catalysed by 4-hydroxy-tetrahydrodipicolinate synthase: DT065_02175, hpaI (DT065_14200).
4) (2S,4S)-4-Hydroxy-2,3,4,5-tetrahydrodipicolinate => 2,3,4,5-Tetrahydrodipicolinate. 2,3,4,5-Tetrahydrodipicolinate + NAD+ + H2O <=> (2S,4S)-4-Hydroxy-2,3,4,5-tetrahydrodipicolinate + NADH + H+ (R04198, EC 1.17.1.8). Catalysed by 4-hydroxy-tetrahydrodipicolinate reductase: DT065_01985. Alternatively: 2,3,4,5-Tetrahydrodipicolinate + NADP+ + H2O <=> (2S,4S)-4-Hydroxy-2,3,4,5-tetrahydrodipicolinate + NADPH + H+ (R04199, EC 1.17.1.8). Catalysed by 4-hydroxy-tetrahydrodipicolinate reductase: DT065_01985.
5) 2,3,4,5-Tetrahydrodipicolinate => N-Acetyl-L-2-amino-6-oxopimelate. 2,3,4,5-Tetrahydrodipicolinate + Acetyl-CoA + H2O <=> N-Acetyl-L-2-amino-6-oxopimelate + CoA (R04364, EC 2.3.1.89). Catalysed by tetrahydrodipicolinate N-acetyltransferase: dapD (DT065_05530).
6) N-Acetyl-L-2-amino-6-oxopimelate => N6-Acetyl-LL-2,6-diaminoheptanedioate. N6-Acetyl-LL-2,6-diaminoheptanedioate + 2-Oxoglutarate <=> N-Acetyl-L-2-amino-6-oxopimelate + L-Glutamate (R04467, EC 2.6.1.-). Catalysed by aminotransferase: DT065_02520.
7) N6-Acetyl-LL-2,6-diaminoheptanedioate <=> LL-2,6-Diaminoheptanedioate. N6-Acetyl-LL-2,6-diaminoheptanedioate + H2O <=> Acetate + LL-2,6-Diaminoheptanedioate (R02733, EC 3.5.1.47). Catalysed by N-acetyldiaminopimelate deacetylase: DT065_05525.
8) LL-2,6-Diaminoheptanedioate <=> meso-2,6-Diaminoheptanedioate (R02735, EC 5.1.1.7). Catalysed by diaminopimelate epimerase: DT065_08940.
9) meso-2,6-Diaminoheptanedioate => L-Lysine. meso-2,6-Diaminoheptanedioate <=> L-Lysine + CO2 (R00451, EC 4.1.1.20). Catalysed by diaminopimelate decarboxylase: lysA (DT065_01595).

Lysine biosynthesis, succinyl-DAP pathway, aspartate => lysine (module M00016, partly present):
1) L-Aspartate => 4-Phospho-L-aspartate. Reaction R00480 (DT065_03010, DT065_05300), as in step 1 of module M00525.
2) 4-Phospho-L-aspartate => L-Aspartate 4-semialdehyde. Reaction R02291 (asd), as in step 2 of module M00525.
3) L-Aspartate 4-semialdehyde => (2S,4S)-4-Hydroxy-2,3,4,5-tetrahydrodipicolinate. Reaction R10147 (DT065_02175, hpaI), as in step 3 of module M00525.
4) (2S,4S)-4-Hydroxy-2,3,4,5-tetrahydrodipicolinate => 2,3,4,5-Tetrahydrodipicolinate. Reaction R04198 (DT065_01985), as in step 4 of module M00525. Alternatively: Reaction R04199 (DT065_01985), as in step 4 of module M00525.
5) 2,3,4,5-Tetrahydrodipicolinate => N-Succinyl-2-L-amino-6-oxoheptanedioate. Reaction R04365.
6) N-Succinyl-2-L-amino-6-oxoheptanedioate <=> N-Succinyl-LL-2,6-diaminoheptanedioate. N-Succinyl-LL-2,6-diaminoheptanedioate + 2-Oxoglutarate <=> N-Succinyl-2-L-amino-6-oxoheptanedioate + L-Glutamate (R04475, EC 2.6.1.17). Catalysed by acetylornithine/N-succinyldiaminopimelate aminotransferase: DT065_06450.
7) N-Succinyl-LL-2,6-diaminoheptanedioate => LL-2,6-Diaminoheptanedioate. N-Succinyl-LL-2,6-diaminoheptanedioate + H2O <=> Succinate + LL-2,6-Diaminoheptanedioate (R02734, EC 3.5.1.18). Catalysed by succinyl-diaminopimelate desuccinylase: DT065_10420.
8) LL-2,6-Diaminoheptanedioate <=> meso-2,6-Diaminoheptanedioate. Reaction R02735 (DT065_08940), as in step 8 of module M00525.
9) meso-2,6-Diaminoheptanedioate => L-Lysine. Reaction R00451 (lysA), as in step 9 of module M00525.

Further reactions:
  meso-2,6-Diaminoheptanedioate => UDP-N-acetylmuramoyl-L-alanyl-gamma-D-glutamyl-meso-2,6-diaminopimelate. ATP + UDP-N-acetylmuramoyl-L-alanyl-D-glutamate + meso-2,6-Diaminoheptanedioate <=> ADP + Orthophosphate + UDP-N-acetylmuramoyl-L-alanyl-gamma-D-glutamyl-meso-2,6-diaminopimelate (R02788, EC 6.3.2.13). Catalysed by UDP-N-acetylmuramoyl-L-alanyl-D-glutamate--2,6-diaminopimelate ligase: DT065_05190.
  UDP-N-acetylmuramoyl-L-alanyl-gamma-D-glutamyl-meso-2,6-diaminopimelate => UDP-N-acetylmuramoyl-L-alanyl-D-glutamyl-6-carboxy-L-lysyl-D-alanyl-D-alanine. ATP + UDP-N-acetylmuramoyl-L-alanyl-gamma-D-glutamyl-meso-2,6-diaminopimelate + D-Alanyl-D-alanine <=> ADP + Orthophosphate + UDP-N-acetylmuramoyl-L-alanyl-D-glutamyl-6-carboxy-L-lysyl-D-alanyl-D-alanine (R04617, EC 6.3.2.10). Catalysed by UDP-N-acetylmuramoyl-tripeptide--D-alanyl-D-alanine ligase: DT065_14525.
  L-Homoserine <=> L-Aspartate 4-semialdehyde. L-Homoserine + NAD+ <=> L-Aspartate 4-semialdehyde + NADH + H+ (R01773, EC 1.1.1.3). Catalysed by homoserine dehydrogenase: DT065_02155, DT065_08985.
  L-Homoserine <=> L-Aspartate 4-semialdehyde. L-Homoserine + NADP+ <=> L-Aspartate 4-semialdehyde + NADPH + H+ (R01775, EC 1.1.1.3). Catalysed by homoserine dehydrogenase: DT065_02155, DT065_08985.

Modules complete in this genome:
  Lysine biosynthesis, acetyl-DAP pathway, aspartate => lysine (M00525)
